Aminoacyl-tRNA biosynthesis - Emticicia oligotrophica
KEGG pathway eol00970
Organism: Emticicia oligotrophica (Prokaryotes > Bacteria > Bacteroidota > Emticicia)
Projected from a reference pathway through KEGG orthologs, so not all of it need apply to this organism.
Only part of this genome's gene assignments is listed here.
Class: Genetic Information Processing > Translation

Reactions:
- L-Tyrosine => L-Tyrosyl-tRNA(Tyr). ATP + L-Tyrosine + tRNA(Tyr) <=> AMP + Diphosphate + L-Tyrosyl-tRNA(Tyr) (R02918, EC 6.1.1.1). Catalysed by tyrosyl-tRNA synthetase: Emtol_1316.
- L-Alanine => L-Alanyl-tRNA. ATP + L-Alanine + tRNA(Ala) <=> AMP + Diphosphate + L-Alanyl-tRNA (R03038, EC 6.1.1.7). Catalysed by alanyl-tRNA synthetase: Emtol_3842.
- L-Arginine => L-Arginyl-tRNA(Arg). ATP + L-Arginine + tRNA(Arg) <=> AMP + Diphosphate + L-Arginyl-tRNA(Arg) (R03646, EC 6.1.1.19). Catalysed by arginyl-tRNA synthetase: Emtol_3506.
- L-Asparagine => L-Asparaginyl-tRNA(Asn). ATP + L-Asparagine + tRNA(Asn) <=> AMP + Diphosphate + L-Asparaginyl-tRNA(Asn) (R03648, EC 6.1.1.22). Catalysed by asparaginyl-tRNA synthetase: Emtol_1342.
- L-Asparaginyl-tRNA(Asn) => L-Aspartyl-tRNA(Asn). L-Asparaginyl-tRNA(Asn) + L-Glutamate + Orthophosphate + ADP <=> L-Aspartyl-tRNA(Asn) + L-Glutamine + ATP + H2O (R04212, EC 6.3.5.6). Catalysed by aspartyl-tRNA(Asn)/glutamyl-tRNA(Gln) amidotransferase subunit A: Emtol_3418; aspartyl-tRNA(Asn)/glutamyl-tRNA(Gln) amidotransferase subunit B: Emtol_1811; aspartyl-tRNA(Asn)/glutamyl-tRNA(Gln) amidotransferase subunit C: Emtol_1567.
- L-Cysteine => L-Cysteinyl-tRNA(Cys). ATP + L-Cysteine + tRNA(Cys) <=> AMP + Diphosphate + L-Cysteinyl-tRNA(Cys) (R03650, EC 6.1.1.16). Catalysed by cysteinyl-tRNA synthetase: Emtol_2041.
- L-Glutamine => Glutaminyl-tRNA. ATP + L-Glutamine + tRNA(Gln) <=> AMP + Diphosphate + Glutaminyl-tRNA (R03652, EC 6.1.1.18). Catalysed by glutaminyl-tRNA synthetase: Emtol_2185.
- Glutaminyl-tRNA => L-Glutamyl-tRNA(Gln). Glutaminyl-tRNA + L-Glutamate + Orthophosphate + ADP <=> L-Glutamyl-tRNA(Gln) + L-Glutamine + ATP + H2O (R03905, EC 6.3.5.7). Catalysed by aspartyl-tRNA(Asn)/glutamyl-tRNA(Gln) amidotransferase subunit A: Emtol_3418; aspartyl-tRNA(Asn)/glutamyl-tRNA(Gln) amidotransferase subunit B: Emtol_1811; aspartyl-tRNA(Asn)/glutamyl-tRNA(Gln) amidotransferase subunit C: Emtol_1567.
- Glycine => Glycyl-tRNA(Gly). ATP + Glycine + tRNA(Gly) <=> AMP + Diphosphate + Glycyl-tRNA(Gly) (R03654, EC 6.1.1.14). Catalysed by glycyl-tRNA synthetase: Emtol_3278.
- L-Histidine => L-Histidyl-tRNA(His). ATP + L-Histidine + tRNA(His) <=> AMP + Diphosphate + L-Histidyl-tRNA(His) (R03655, EC 6.1.1.21). Catalysed by histidyl-tRNA synthetase: Emtol_2930.
- L-Isoleucine => L-Isoleucyl-tRNA(Ile). ATP + L-Isoleucine + tRNA(Ile) <=> AMP + Diphosphate + L-Isoleucyl-tRNA(Ile) (R03656, EC 6.1.1.5). Catalysed by isoleucyl-tRNA synthetase: Emtol_2076.
- L-Leucine => L-Leucyl-tRNA. ATP + L-Leucine + tRNA(Leu) <=> AMP + Diphosphate + L-Leucyl-tRNA (R03657, EC 6.1.1.4). Catalysed by leucyl-tRNA synthetase: Emtol_4026.
- L-Lysine => L-Lysyl-tRNA. ATP + L-Lysine + tRNA(Lys) <=> AMP + Diphosphate + L-Lysyl-tRNA (R03658, EC 6.1.1.6). Catalysed by lysyl-tRNA synthetase, class II: Emtol_1429.
- L-Methionine => L-Methionyl-tRNA. ATP + L-Methionine + tRNA(Met) <=> AMP + Diphosphate + L-Methionyl-tRNA (R03659, EC 6.1.1.10). Catalysed by methionyl-tRNA synthetase: Emtol_1766.
- L-Methionyl-tRNA + 10-Formyltetrahydrofolate <=> Tetrahydrofolate + N-Formylmethionyl-tRNA (R03940, EC 2.1.2.9). Catalysed by methionyl-tRNA formyltransferase: Emtol_1147.
- L-Phenylalanine => L-Phenylalanyl-tRNA(Phe). ATP + L-Phenylalanine + tRNA(Phe) <=> AMP + Diphosphate + L-Phenylalanyl-tRNA(Phe) (R03660, EC 6.1.1.20). Catalysed by phenylalanyl-tRNA synthetase alpha chain: Emtol_3056; phenylalanyl-tRNA synthetase beta chain: Emtol_0460.
- L-Proline => L-Prolyl-tRNA(Pro). ATP + L-Proline + tRNA(Pro) <=> AMP + Diphosphate + L-Prolyl-tRNA(Pro) (R03661, EC 6.1.1.15). Catalysed by prolyl-tRNA synthetase: Emtol_3858.
- L-Serine => L-Seryl-tRNA(Ser). ATP + L-Serine + tRNA(Ser) <=> AMP + Diphosphate + L-Seryl-tRNA(Ser) (R03662, EC 6.1.1.11). Catalysed by seryl-tRNA synthetase: Emtol_1831.
- L-Threonine => L-Threonyl-tRNA(Thr). ATP + L-Threonine + tRNA(Thr) <=> AMP + Diphosphate + L-Threonyl-tRNA(Thr) (R03663, EC 6.1.1.3). Catalysed by threonyl-tRNA synthetase: Emtol_4021.
- L-Tryptophan => L-Tryptophanyl-tRNA(Trp). ATP + L-Tryptophan + tRNA(Trp) <=> AMP + Diphosphate + L-Tryptophanyl-tRNA(Trp) (R03664, EC 6.1.1.2). Catalysed by tryptophanyl-tRNA synthetase: Emtol_4049.
- L-Valine => L-Valyl-tRNA(Val). ATP + L-Valine + tRNA(Val) <=> AMP + Diphosphate + L-Valyl-tRNA(Val) (R03665, EC 6.1.1.9). Catalysed by valyl-tRNA synthetase: Emtol_2857.
- L-Aspartate => L-Aspartyl-tRNA(Asp). tRNA(Asp) + L-Aspartate + ATP <=> L-Aspartyl-tRNA(Asp) + Diphosphate + AMP (R05577, EC 6.1.1.12). Catalysed by aspartyl-tRNA synthetase: Emtol_3071.
- L-Glutamate => L-Glutamyl-tRNA(Glu). tRNA(Glu) + L-Glutamate + ATP <=> L-Glutamyl-tRNA(Glu) + Diphosphate + AMP (R05578, EC 6.1.1.17). Catalysed by glutamyl-tRNA synthetase: Emtol_1475.
- L-Serine => L-Seryl-tRNA(Sec). ATP + L-Serine + tRNA(Sec) <=> AMP + Diphosphate + L-Seryl-tRNA(Sec) (R08218, EC 6.1.1.11). Catalysed by seryl-tRNA synthetase: Emtol_1831.

Other genes on the map:
- Emtol_R0007: tRNA-Glu [K14224]
- Emtol_R0011: tRNA-Trp [K14235]
